A KEGG organism pathway
Organism: Pedobacter roseus (Prokaryotes > Bacteria > Bacteroidota > Pedobacter)
Derived from the reference map by orthology, which does not show that the pathway is active here.

## Reactions
Selenate => Adenylyl selenate. ATP + Selenate <=> Diphosphate + Adenylyl selenate (R04929, EC 2.7.7.4). Catalysed by sulfate adenylyltransferase subunit 1: H9L23_05055; sulfate adenylyltransferase subunit 2: cysD (H9L23_05050).
Se-Methyl-L-selenocysteine => Methaneselenol. Se-Methyl-L-selenocysteine + H2O <=> Pyruvate + Ammonia + Methaneselenol (R09366, EC 4.4.1.1). Catalysed by cystathionine gamma-lyase: H9L23_07405.
L-Selenocysteine => L-Selenocystathionine. O-Phosphorylhomoserine + L-Selenocysteine <=> L-Selenocystathionine + Orthophosphate (R04944, EC 2.5.1.48). Catalysed by cystathionine gamma-synthase: H9L23_09175.
Selenohomocysteine => L-Selenomethionine. Selenohomocysteine + 5-Methyltetrahydropteroyltri-L-glutamate <=> L-Selenomethionine + Tetrahydropteroyltri-L-glutamate (R09365, EC 2.1.1.14). Catalysed by 5-methyltetrahydropteroyltriglutamate--homocysteine methyltransferase: metE (H9L23_22095).
L-Selenomethionine => Methaneselenol. L-Selenomethionine + H2O <=> Methaneselenol + Ammonia + 2-Oxobutanoate (R04770, EC 4.4.1.1). Catalysed by cystathionine gamma-lyase: H9L23_07405.
L-Selenomethionine => Selenomethionyl-tRNA(Met). ATP + L-Selenomethionine + tRNA(Met) <=> AMP + Diphosphate + Selenomethionyl-tRNA(Met) (R04773, EC 6.1.1.10). Catalysed by methionyl-tRNA synthetase: metG (H9L23_21705).
L-Selenocysteine => L-Selenocystathionine. O-Succinyl-L-homoserine + L-Selenocysteine <=> L-Selenocystathionine + Succinate (R04946, EC 2.5.1.48). Catalysed by cystathionine gamma-synthase: H9L23_09175.
Selenite => Hydrogen selenide. Hydrogen selenide + 3 NADP+ + 3 H2O <=> Selenite + 3 NADPH + 5 H+ (R03596, EC 1.8.1.9). Catalysed by thioredoxin reductase (NADPH): trxB (H9L23_12880), H9L23_23010.
Methylselenic acid => Methaneselenol. 2 NADPH + 2 H+ + Methylselenic acid <=> 2 NADP+ + 2 H2O + Methaneselenol (R09372, EC 1.8.1.9). Catalysed by thioredoxin reductase (NADPH): trxB, H9L23_23010.

The pathway described above: Selenocompound metabolism - Pedobacter roseus
KEGG pathway proe00450
Class: Metabolism > Metabolism of other amino acids
